# Lipid metabolism > fatty acid biosynthesis > acetyl-CoA carboxylation > polymeric acetyl-CoA carboxylase complex

Organism: Eucalyptus grandis
Source: MapMan bin assignment (PLAZA 5.0)

Lipid metabolism > fatty acid biosynthesis > acetyl-CoA carboxylation > polymeric acetyl-CoA carboxylase complex > carboxyltransferase subunit alpha (3):
- LOC104433112 (acetyl-coenzyme A carboxylase carboxyl transferase subunit alpha, chloroplastic)
- LOC104433113 (acetyl-coenzyme A carboxylase carboxyl transferase subunit alpha, chloroplastic)
- LOC104442083 (acetyl-coenzyme A carboxylase carboxyl transferase subunit alpha, chloroplastic)

Lipid metabolism > fatty acid biosynthesis > acetyl-CoA carboxylation > polymeric acetyl-CoA carboxylase complex > carboxyltransferase subunit beta (1):
- Eucgr.I02537

Lipid metabolism > fatty acid biosynthesis > acetyl-CoA carboxylation > polymeric acetyl-CoA carboxylase complex > BC-BCCP-BADC subcomplex (6):
LOC104421032, LOC104422016, LOC104423167, LOC104426877, LOC104437302, LOC104454427

Identifier: 5.1.3.2
Parent bin: Lipid metabolism > fatty acid biosynthesis > acetyl-CoA carboxylation
Child terms with annotated genes: Lipid metabolism > fatty acid biosynthesis > acetyl-CoA carboxylation > polymeric acetyl-CoA carboxylase complex > carboxyltransferase subunit alpha (3); Lipid metabolism > fatty acid biosynthesis > acetyl-CoA carboxylation > polymeric acetyl-CoA carboxylase complex > carboxyltransferase subunit beta (1); Lipid metabolism > fatty acid biosynthesis > acetyl-CoA carboxylation > polymeric acetyl-CoA carboxylase complex > BC-BCCP-BADC subcomplex (6)
